One subsystem of Pantoea.stewartii_3_model (LanCong07/maize), a genome-scale metabolic model of Pantoea stewartii: 7 reactions and 2 genes.
The model file names no subsystems; reactions are grouped by the subsystem or pathway that their identifiers have in BiGG, VMH, KEGG or MetaCyc, so a group may be only a fragment of its pathway.

1. AADb
   Acetate + ATP <=> Acetyl-adenylate + Diphosphate  (cytosol)

2. AADa
   Acetyl-adenylate + CoA <=> Acetyl-CoA + AMP  (cytosol)

3. Acetaldehyde dehydrogenase (acetylating), EC 1.2.1.10
   Acetaldehyde + CoA + NAD+ <=> Acetyl-CoA + H+ + NADH  (cytosol)
   Genes: bin2_SPAdes_re_assembly_contigs_fa_50

4. Phosphotransacetylase, EC 2.3.1.8
   Acetyl-CoA + Phosphate <=> Acetyl phosphate + CoA  (cytosol)

5. ADCi
   Acetoacetate + H+ => Acetone + CO2  (cytosol)

6. Alcohol dehydrogenase (ethanol), EC 1.1.1.1, 1.1.1.71
   Ethanol + NAD+ <=> Acetaldehyde + H+ + NADH  (cytosol)
   Genes: bin2_SPAdes_re_assembly_contigs_fa_50

7. Pyruvate formate lyase, EC 2.3.1.54
   CoA + Pyruvate => Acetyl-CoA + Formate  (cytosol)
   Genes: bin2_SPAdes_re_assembly_contigs_fa_59

Subsystem: Pyruvate metabolism